salidroside biosynthesis

Organism: Calotropis gigantea
Source: CgiganteaCyc enzyme list, placed on PMN pathways by enzyme name (computationally predicted pathway/genome database)

Steps:
1. L-tyrosine + H+ => tyramine + CO2 (EC 4.1.1.28, 4.1.1.25; TYROSINE-DECARBOXYLASE-RXN)
   enzyme: tyrosine decarboxylase, encoded by CAL_G009399
2. tyramine + dioxygen + H2O => (4-hydroxyphenyl)acetaldehyde + ammonium + hydrogen peroxide (EC 1.4.3.4; RXN-5821)
   no enzyme is linked to this step in the database
3. H+ + (4-hydroxyphenyl)acetaldehyde + NADH => 4-tyrosol + NAD+ (EC 1.1.1.1; RXN3O-4113)
   no enzyme is linked to this step in the database
4. 4-tyrosol + UDP-α-D-glucose => salidroside + UDP + H+ (RXN-12370)
   no enzyme is linked to this step in the database

Genes (1): CAL_G009399

Identifier: PWY-6802
Pathway class: Secondary Metabolite Biosynthesis
Evidence in the reference record: computational

Summary (from the reference record of this pathway):
salidroside is an important pharmaceutical compound isolated from Rhodiola species. These species are mainly found in alpine regions of Asia and Scandinavia. salidroside is an adaptogen with medicinal properties such as anti-fatigue, anti-senescence and anti-radiation effects. Natural habitats are limiting for its continuous supply and the cultivation of this plant requires 4-5 years, therefore, alternate ways to produce salidroside have been explored using in vitro studies. salidroside is a phenylethanoid glycoside and is derived from phenylalanine or L-tyrosine. Over expression of PAL gene did not increase salidroside production as shown in this study [PMID 18426479]. salidroside production, using Rhodiola sachalinensis hairy roots induced by Agrobacterium rhizogenes gave promising yields. The optimal concentration of the precursors; tyrosol, phenylalanine and L-tyrosine along with elicitor concentration was established in this study [PMID 17329834]. salidroside is mainly found in the roots. The glycosylation of tyrosol is the final step of the biosynthesis of salidroside, the glycosyltransferases responsible for salidroside biosynthesis have been isolated [PMID 21497865] and [PMID 17333022]. The biosynthesis of tyrosol was worked out latter; its precursor was thought to be tyramine, which is synthesized from L-tyrosine. The isolation and over expression of a tyrosine decarboxylase resulted in the increase in tyrosol and salidroside production, indicating its role in the biosynthesis of salidroside [PMID 21538102]. Further, in this study [PMID 15227984] it has been shown that red light promotes salidroside production but decreases the plant biomass.
